# Folate transport and metabolism - Candidatus Megaera endosymbiont of Mesostigma viride
KEGG pathway menm04981
Organism: Candidatus Megaera endosymbiont of Mesostigma viride (Prokaryotes > Bacteria > Alphaproteobacteria > Megaera)
Projected from a reference pathway through KEGG orthologs, so not all of it need apply to this organism.
Class: Organismal Systems > Digestive system

[Genes]
- LF888_03390: 5-formyltetrahydrofolate cyclo-ligase [K01934; EC 6.3.3.2]
- LF888_03250: dihydrofolate reductase [K00287; EC 1.5.1.3]
- LF888_02460: serine hydroxymethyltransferase [K00600; EC 2.1.2.1]
